Organism: Ensifer adhaerens Casida A, genome GCF_000697965.2 (Alphaproteobacteria); 2 of 6 orthologous groups of one pathway present.

- ChiX, Type X secretion system peptidoglycan hydrolase component ChiX (COG6078): FA04_RS08145 (WP_034795111.1, 256 aa)
- LydA, LydA family holin, phage or type X secretion system component (COG6081): FA04_RS13770 (WP_034797764.1, 108 aa)
Not found in this genome: ChiW (COG6077), ChiY (COG6079), ChiZ (COG6080), ZliS (COG3926)

Pathway or system: Type X secretion system.
